Organism: Rattus norvegicus (translated from human by orthology)
Evidence: text mining, prediction, high-throughput screens or automatic expansion of pathway diagrams; not curated as such by hand

Text-mined or predicted regulation:
- Transcription factors without a cited paper, each regulates transcription of [this gene product]: A0A8I5ZMQ8, A6IHU9, Egr1, Esr1, Ets1, Fos, Foxa1, Gata2, Gata3, Hnf4a, Mitf, Tfap2c [PAZAR, DoRothEA confidence D]; E2f4 [ARACNe-GTEx, PAZAR, DoRothEA confidence D]; Fosl1, Irf9, Prdm1 [ReMap, DoRothEA confidence D]

Target: Eef1e1
Identifier: A0A8I6AE61